Organism: Erigeron canadensis
Source: MapMan bin assignment (PLAZA 5.0)

Genes assigned to this bin (1):
- ECA240G2297

MapMan bin: External stimuli response > temperature > sensing and signalling > temperature sensor protein (CNGC2)
Identifier: 26.4.1.1
Parent bin: External stimuli response > temperature > sensing and signalling
